Tryptophan metabolism - Ceratina calcarata (carpenter bee)
KEGG pathway ccal00380
Organism: Ceratina calcarata (carpenter bee) (Eukaryotes > Animals > Insects > Hymenoptera)
Derived from the reference map by orthology, which does not show that the pathway is active here.
Class: Metabolism > Amino acid metabolism

[Melatonin biosynthesis, animals, tryptophan => serotonin => melatonin (module M00037, partly present)]
Step 1: L-Tryptophan => 5-Hydroxy-L-tryptophan. Tetrahydrobiopterin + L-Tryptophan + Oxygen <=> 5-Hydroxy-L-tryptophan + Dihydrobiopterin + H2O (R01814, EC 1.14.16.4). Catalysed by tryptophan 5-monooxygenase: Trhn (108624633).
Step 2: 5-Hydroxy-L-tryptophan => Serotonin. 5-Hydroxy-L-tryptophan <=> Serotonin + CO2 (R02701, EC 4.1.1.28). Catalysed by aromatic-L-amino-acid/L-tryptophan decarboxylase: Ddc (108628644).
Step 3: Serotonin => N-Acetylserotonin. Reaction R02911. No gene is listed for this step.
Step 4: N-Acetylserotonin => Melatonin. Reaction R03130. No gene is listed for this step.

[Further reactions]
* L-Tryptophan => L-Formylkynurenine. L-Tryptophan + Oxygen <=> L-Formylkynurenine (R00678, EC 1.13.11.11). Catalysed by tryptophan 2,3-dioxygenase: vermilion (108632607).
* L-Formylkynurenine => L-Kynurenine. L-Formylkynurenine + H2O <=> Formate + L-Kynurenine (R01959, EC 3.5.1.9). Catalysed by arylformamidase: KFase (108632593).
* L-Kynurenine => 3-Hydroxy-L-kynurenine. L-Kynurenine + Oxygen + NADPH + H+ <=> 3-Hydroxy-L-kynurenine + NADP+ + H2O (R01960, EC 1.14.13.9). Catalysed by kynurenine 3-monooxygenase: cn (108630152).
* L-Tryptophan => Tryptamine. L-Tryptophan <=> Tryptamine + CO2 (R00685, EC 4.1.1.105, 4.1.1.28). Catalysed by aromatic-L-amino-acid/L-tryptophan decarboxylase: Ddc.
* 3-Hydroxyanthranilate => Cinnavalininate. 2 3-Hydroxyanthranilate + 4 Oxygen <=> Cinnavalininate + 2 Superoxide + 2 Hydrogen peroxide + 2 H+ (R02670, EC 1.11.1.6). Catalysed by catalase: Cat (108624769).
* Indole-3-acetaldehyde => Indole-3-acetate. Indole-3-acetaldehyde + NAD+ + H2O <=> Indole-3-acetate + NADH + H+ (R02678, EC 1.2.1.3). Catalysed by aldehyde dehydrogenase (NAD+): 108627138, Aldh (108629258); aldehyde dehydrogenase family 7 member A1: Aldh7A1 (108627760).
* Formylanthranilate => Anthranilate. Formylanthranilate + H2O <=> Formate + Anthranilate (R00988, EC 3.5.1.9). Catalysed by arylformamidase: KFase.
* L-Kynurenine => 4-(2-Aminophenyl)-2,4-dioxobutanoate. L-Kynurenine + 2-Oxoglutarate <=> 4-(2-Aminophenyl)-2,4-dioxobutanoate + L-Glutamate (R01956, EC 2.6.1.7). Catalysed by kynurenine---oxoglutarate transaminase / cysteine-S-conjugate beta-lyase / glutamine---phenylpyruvate transaminase: Kyat (108633067); kynurenine/2-aminoadipate aminotransferase: 108627021, 108630298.
* 3-Hydroxy-L-kynurenine => 4-(2-Amino-3-hydroxyphenyl)-2,4-dioxobutanoate. 3-Hydroxy-L-kynurenine + 2-Oxoglutarate <=> 4-(2-Amino-3-hydroxyphenyl)-2,4-dioxobutanoate + L-Glutamate (R04171, EC 2.6.1.7). Catalysed by kynurenine---oxoglutarate transaminase / cysteine-S-conjugate beta-lyase / glutamine---phenylpyruvate transaminase: Kyat; kynurenine/2-aminoadipate aminotransferase: 108627021, 108630298.
* 2-Oxoadipate => Glutaryl-CoA. 2-Oxoadipate + CoA + NAD+ <=> Glutaryl-CoA + CO2 + NADH + H+ (R01933, EC 1.2.1.-). Catalysed by dihydrolipoyl dehydrogenase: 108630908; 2-oxoglutarate dehydrogenase E2 component (dihydrolipoamide succinyltransferase): 108631924; 2-oxoadipate dehydrogenase E1 component: 108632091.
* Glutaryl-CoA => Crotonoyl-CoA. Glutaryl-CoA + Electron-transferring flavoprotein <=> Crotonoyl-CoA + Reduced electron-transferring flavoprotein + CO2 (R02488, EC 1.3.8.6). Catalysed by glutaryl-CoA dehydrogenase: 108624099.
* Crotonoyl-CoA => (S)-3-Hydroxybutanoyl-CoA. (S)-3-Hydroxybutanoyl-CoA <=> Crotonoyl-CoA + H2O (R03026, EC 4.2.1.17). Catalysed by enoyl-CoA hydratase: 108623312, Echs1 (108626002); enoyl-CoA hydratase / long-chain 3-hydroxyacyl-CoA dehydrogenase: Mtpalpha (108623987).
* Acetoacetyl-CoA => Acetyl-CoA. 2 Acetyl-CoA <=> CoA + Acetoacetyl-CoA (R00238, EC 2.3.1.9). Catalysed by acetyl-CoA C-acetyltransferase: Acat1 (108622620), Acat2 (108627550).
* 5-Hydroxy-N-formylkynurenine => 5-Hydroxykynurenine. 5-Hydroxy-N-formylkynurenine + H2O <=> 5-Hydroxykynurenine + Formate (R04911, EC 3.5.1.9). Catalysed by arylformamidase: KFase.
* 5-Hydroxykynurenine => 5-Hydroxykynurenamine. 5-Hydroxykynurenamine + CO2 <=> 5-Hydroxykynurenine (R04909, EC 4.1.1.28). Catalysed by aromatic-L-amino-acid/L-tryptophan decarboxylase: Ddc.
* 5-Hydroxyindoleacetaldehyde => 5-Hydroxyindoleacetate. 5-Hydroxyindoleacetaldehyde + NAD+ + H2O <=> 5-Hydroxyindoleacetate + H+ + NADH (R04903, EC 1.2.1.3). Catalysed by aldehyde dehydrogenase (NAD+): 108627138, Aldh; aldehyde dehydrogenase family 7 member A1: Aldh7A1.
